C4 photosynthetic carbon assimilation cycle, NADP-ME type

Organism: Zea mays NC350
Source: MaizeGDB_E2P2_NC350 E2P2 pathway table (computationally predicted pathway/genome database)
The source copy stores no step order; order and directions below are inferred from shared metabolites.

Identifier: PWY-241
Synonyms: PCA cycle; C4 photosynthesis
Pathway class: Photosynthesis
Expected taxonomic range: Embryophyta
Evidence in the reference record: computational

Summary (from the reference record of this pathway):
RUBISCO (ribulose bisphosphate carboxylase/oxygenase) has both carboxylase (photosynthetic CO2 fixation) and oxygenase (photorespiration) activity. The carboxylase activity requires high CO2/O2 ratio to fix CO2, whereas the oxygenase activity acts at a decreased CO2/O2 ratio. At the time of RUBISCO's first evolution, atmospheric CO2 concentration was very high and favored carboxylase activity. However, later in evolution, atmospheric O2 began to rise and RUBISCO oxygenase activity increased while carboxylase activity decreased. At current CO2 levels, photorespiration can reduce photosynthesis by more than 40%. C4 plants have evolved to response to lowered CO2 level. The C4 photosynthetic carbon assimilation cycle transports CO2 from mesophyll cells to bundle sheath cells via C4 acids and generates a much higher concentration of CO2 in the bundle sheath cells. The result is a suppression of photorespiration and the maximization of photosynthesis. There are three variations of the C4 photosynthetic carbon assimilation cycle. Here the presented one is the so-called NADP-ME (NADP-malic enzyme) variant, found in major C4 crops such as maize, sorghum, and sugar cane.

Reaction steps:
1. pyruvate + phosphate + ATP <=> H+ + phosphoenolpyruvate + AMP + diphosphate (EC 2.7.9.1; PYRUVATEORTHOPHOSPHATE-DIKINASE-RXN)
   enzyme: pyruvate, phosphate dikinase, encoded by Zm00036ab296730, Zm00036ab296740, Zm00036ab360630
   follows step 4
2. phosphoenolpyruvate + hydrogen carbonate => phosphate + oxaloacetate (EC 4.1.1.31; PEPCARBOX-RXN)
   enzyme: phosphoenolpyruvate carboxylase, encoded by Zm00036ab047520, Zm00036ab130030, Zm00036ab166180, Zm00036ab210140, Zm00036ab244560, Zm00036ab319330, Zm00036ab381740, Zm00036ab394440, Zm00036ab432000
3. H+ + NADPH + oxaloacetate <=> (S)-malate + NADP+ (EC 1.1.1.82; MALATE-DEHYDROGENASE-NADP+-RXN)
   enzyme: malate dehydrogenase (NADP(+)), encoded by Zm00036ab039880
4. (S)-malate + NADP+ => pyruvate + CO2 + NADPH (EC 1.1.1.40; MALIC-NADP-RXN)
   enzyme: malate dehydrogenase (oxaloacetate-decarboxylating) (NADP(+)), encoded by Zm00036ab000700, Zm00036ab002950, Zm00036ab011080, Zm00036ab039880, Zm00036ab045840, Zm00036ab124470, Zm00036ab141030, Zm00036ab157910, Zm00036ab158490, Zm00036ab160060, Zm00036ab292380, Zm00036ab294870, Zm00036ab360900, Zm00036ab382250, Zm00036ab412590, Zm00036ab415920, Zm00036ab429530
5. hydrogen carbonate + H+ <=> CO2 + H2O (EC 4.2.1.1; RXN0-5224)
   enzyme: carbonic anhydrase, encoded by Zm00036ab038740, Zm00036ab038750, Zm00036ab086280, Zm00036ab095800, Zm00036ab103380, Zm00036ab104010, Zm00036ab162940, Zm00036ab162960, Zm00036ab182130, Zm00036ab202590, Zm00036ab325240, Zm00036ab399120

Genes (41): Zm00036ab296730, Zm00036ab296740, Zm00036ab360630, Zm00036ab047520, Zm00036ab130030, Zm00036ab166180, Zm00036ab210140, Zm00036ab244560, Zm00036ab319330, Zm00036ab381740, Zm00036ab394440, Zm00036ab432000, Zm00036ab039880, Zm00036ab000700, Zm00036ab002950, Zm00036ab011080, Zm00036ab045840, Zm00036ab124470, Zm00036ab141030, Zm00036ab157910, Zm00036ab158490, Zm00036ab160060, Zm00036ab292380, Zm00036ab294870, Zm00036ab360900, Zm00036ab382250, Zm00036ab412590, Zm00036ab415920, Zm00036ab429530, Zm00036ab038740, Zm00036ab038750, Zm00036ab086280, Zm00036ab095800, Zm00036ab103380, Zm00036ab104010, Zm00036ab162940, Zm00036ab162960, Zm00036ab182130, Zm00036ab202590, Zm00036ab325240, Zm00036ab399120
